Chondroitin sulfate biosynthesis in Guillardia theta CCMP2712

Class: Glycan metabolism. Proteins placed by automatic annotation (unreviewed entries).

Member: protein xylosyltransferase (EC 2.4.2.26). Genes: GUITHDRAFT_140033 (L1J6Q5)
  L-seryl-[protein] + UDP-alpha-D-xylose = 3-O-(beta-D-xylosyl)-L-seryl-[protein] + UDP + H(+) [RHEA:50192]
